AGORA2 Microbacterium gubbeenense DSM 15944: Fatty acid oxidation
Organism: Microbacterium gubbeenense DSM 15944
8 reactions and 6 genes.
Reactions are grouped by the subsystem they have in other AGORA2 strains.

reaction | equation | compartment | EC | gene rule | PMID
acetyl-CoA C-acyltransferase (butanoyl-CoA) (r) | Acetyl-CoA + Butanoyl-CoA ⇌ 3-Oxohexanoyl-CoA + CoA | cytoplasm | 2.3.1.16 | g.207197.CDS.787 or g.207197.CDS.1806 or g.207197.CDS.1929 or g.207197.CDS.1929 or g.207197.CDS.1806 | -
acetyl-CoA C-acyltransferase (hexanoyl-CoA) (r) | Acetyl-CoA + Hexanoyl-CoA (n-C6:0CoA) ⇌ 3-Oxooctanoyl-CoA + CoA | cytoplasm | 2.3.1.16 | g.207197.CDS.1806 or g.207197.CDS.1929 or g.207197.CDS.787 | -
acetyl-CoA C-acyltransferase (octanoyl-CoA) (r) | Acetyl-CoA + Octanoyl-CoA (n-C8:0CoA) ⇌ 3-Oxodecanoyl-CoA + CoA | cytoplasm | 2.3.1.16 | g.207197.CDS.787 or g.207197.CDS.1929 or g.207197.CDS.1806 | -
acetyl-CoA C-acyltransferase (decanoyl-CoA) (r) | Acetyl-CoA + Decanoyl-CoA (n-C10:0CoA) ⇌ 3-Oxododecanoyl-CoA + CoA | cytoplasm | 2.3.1.16 | g.207197.CDS.787 or g.207197.CDS.1806 or g.207197.CDS.1929 | -
acetyl-CoA C-acyltransferase (dodecanoyl-CoA) (r) | Acetyl-CoA + Dodecanoyl-CoA (n-C12:0CoA) ⇌ 3-Oxotetradecanoyl-CoA + CoA | cytoplasm | 2.3.1.16 | g.207197.CDS.1806 or g.207197.CDS.1929 or g.207197.CDS.787 | -
acetyl-CoA C-acyltransferase (tetradecanoyl-CoA) (r) | Acetyl-CoA + Tetradecanoyl-CoA (n-C14:0CoA) ⇌ 3-oxopalmitoyl-CoA(4-) + CoA | cytoplasm | 2.3.1.16 | g.207197.CDS.787 or g.207197.CDS.1806 or g.207197.CDS.1929 | -
Acetyl Coenzyme A Acp Transacylase | acyl carrier protein + Acetyl-CoA ⇌ Acetyl-ACP + CoA | cytoplasm | 2.3.1.38 | g.207197.CDS.1980 and g.207197.CDS.1416 | -
Malonyl Coenzyme A-Acp Transacylase | acyl carrier protein + Malonyl-CoA ⇌ CoA + Malonyl-[acyl-carrier protein] | cytoplasm | 2.3.1.85 | g.207197.CDS.1641 | -